D-Arabinose Degradation I (PW348970)

Organism: Providencia rustigianii DSM 4541
Category: Metabolic
Propagated by homology from PW002038

Summary
Wild-Type E.coli K-12 can not directly use D-arabinose as a sole source of carbon and energy; hence, E.coli uses the enzymes of the fucose degradation pathway to degrade D-arabinose for further utilization. D-arabinose can be metabolized to form dihydroxy-acetone phosphate for entering the central metabolism. Glycolaldehyde can be further catalyzed to form glycolic acid by lactaldehyde dehydrogenase.

Compounds and other labels in the diagram
Adenosine monophosphate; Adenosine triphosphate; Carbohydrate; D-arabinopyranose; D-Ribulose; D-Ribulose-1-phosphate; Glycerone phosphate; Glycolaldehyde; Glycolic acid; Hydrogen Ion; NAD; NADH; Protein; Water